Urea degradation in Anaerococcus prevotii DSM 20548

Class: Nitrogen metabolism. Proteins placed by automatic annotation (unreviewed entries).

Sub-pathway: CO(2) and NH(3) from urea (urease route)
Step 1 of 1: urease (EC 3.5.1.5). Genes: ureA (Apre_0725, C7RGZ6), ureB (Apre_0726, C7RGZ7), ureC (Apre_0727, C7RGZ8)
  urea + 2 H2O + H(+) = hydrogencarbonate + 2 NH4(+) [RHEA:20557]
